Glyoxylate cycle in Jezberella montanilacus

Class: Carbohydrate metabolism. Proteins placed by automatic annotation (unreviewed entries).

Sub-pathway: (S)-malate from isocitrate
Step 2 of 2: malate synthase (EC 2.3.3.9). Genes: glcB (BCM14_0861, A0A2T0XKF3)
  glyoxylate + acetyl-CoA + H2O = (S)-malate + CoA + H(+) [RHEA:18181]
